Protein modification > lipidation > glycophosphatidylinositol (GPI) anchor addition > GPI pre-assembly > mannosyltransferase-I complex > stabilizing component PIG-X
Cardamine hirsuta, MapMan bin assignment (PLAZA 5.0)

Identifier: 18.3.4.1.3.2
Parent bin: Protein modification > lipidation > glycophosphatidylinositol (GPI) anchor addition > GPI pre-assembly > mannosyltransferase-I complex

Genes assigned to this bin (1):
- CARHR174600
